Organism: Chenopodium quinoa
Source: MapMan bin assignment (PLAZA 5.0)

Genes assigned to this bin (2):
- AUR62015708
- LOC110720998 (microtubule-associated protein TORTIFOLIA1-like)

MapMan bin: Cytoskeleton organisation > microtubular network > microtubule dynamics > microtubule growth pause state regulator (SPR2)
Identifier: 20.1.5.3
Parent bin: Cytoskeleton organisation > microtubular network > microtubule dynamics
